RNA processing > pre-mRNA splicing > spliceosome-associated non-snRNP MOS4-associated complex (MAC)
Tarenaya hassleriana, MapMan bin assignment (PLAZA 5.0)

Identifier: 16.2.5
Parent bin: RNA processing > pre-mRNA splicing
Child terms with annotated genes: RNA processing > pre-mRNA splicing > spliceosome-associated non-snRNP MOS4-associated complex (MAC) > core components (7); RNA processing > pre-mRNA splicing > spliceosome-associated non-snRNP MOS4-associated complex (MAC) > associated components (16); RNA processing > pre-mRNA splicing > spliceosome-associated non-snRNP MOS4-associated complex (MAC) > recruitment to spliceosome (1)

RNA processing > pre-mRNA splicing > spliceosome-associated non-snRNP MOS4-associated complex (MAC) > core components (7):
THA.LOC104801067, THA.LOC104805779, THA.LOC104816006, THA.LOC104820293, THA.LOC104820370, THA.LOC104821781, THA.LOC104823763

RNA processing > pre-mRNA splicing > spliceosome-associated non-snRNP MOS4-associated complex (MAC) > associated components (16):
THA.LOC104812727, THA.LOC104826299, THA.LOC104800716, THA.LOC104801743, THA.LOC104809343, THA.LOC104814569, THA.LOC104815455, THA.LOC104814403, THA.LOC104819652, THA.LOC104815806, THA.LOC104808946, THA.LOC104800547, THA.LOC104826409, THA.LOC104799261, THA.LOC104823641, THA.LOC104814568

RNA processing > pre-mRNA splicing > spliceosome-associated non-snRNP MOS4-associated complex (MAC) > recruitment to spliceosome (1):
THA.LOC104803893
